A KEGG organism pathway
Organism: Palleronia sp. LCG004 (Prokaryotes > Bacteria > Alphaproteobacteria > Palleronia)
Genes are placed on KEGG's reference pathway by orthology. The organism may not use every step.

## Reaction sequence 1 (genes listed for only part of it)
1. L-Tyrosine <=> 3-(4-Hydroxyphenyl)pyruvate. L-Tyrosine + 2-Oxoglutarate <=> 3-(4-Hydroxyphenyl)pyruvate + L-Glutamate (R00734, EC 2.6.1.1, 2.6.1.57, 2.6.1.9). Catalysed by aspartate aminotransferase: RVY76_06145; histidinol-phosphate aminotransferase: hisC (RVY76_01350), RVY76_08755; aromatic-amino-acid transaminase: RVY76_13450.
2. 3-(4-Hydroxyphenyl)pyruvate => Homogentisate. 3-(4-Hydroxyphenyl)pyruvate + Oxygen <=> Homogentisate + CO2 (R02521, EC 1.13.11.27). Catalysed by 4-hydroxyphenylpyruvate dioxygenase: hppD (RVY76_11370).
3. Homogentisate => 4-Maleylacetoacetate. Homogentisate + Oxygen <=> 4-Maleylacetoacetate (R02519, EC 1.13.11.5). Catalysed by homogentisate 1,2-dioxygenase: hmgA (RVY76_15865).
4. 4-Maleylacetoacetate => 4-Fumarylacetoacetate. Reaction R03181. No gene is listed for this step.
5. 4-Fumarylacetoacetate => Acetoacetate + Fumarate. Acetoacetate + Fumarate <=> 4-Fumarylacetoacetate + H2O (R01364, EC 3.7.1.2). Catalysed by fumarylacetoacetate (FAA) hydrolase: RVY76_15870.

## Further reactions
5-Carboxymethyl-2-hydroxymuconate <=> 5-Carboxy-2-oxohept-3-enedioate (R04379, EC 5.3.3.10). Catalysed by 5-carboxymethyl-2-hydroxymuconate isomerase: RVY76_14770.
3-Fumarylpyruvate => Pyruvate + Fumarate. 3-Fumarylpyruvate + H2O <=> Fumarate + Pyruvate (R01085, EC 3.7.1.20). Catalysed by fumarylpyruvate hydrolase: RVY76_05075.
Succinate semialdehyde => Succinate. Succinate semialdehyde + NAD+ + H2O <=> Succinate + NADH + H+ (R00713, EC 1.2.1.16). Catalysed by succinate-semialdehyde dehydrogenase / glutarate-semialdehyde dehydrogenase: RVY76_11875, RVY76_16460.
Succinate semialdehyde => Succinate. Succinate semialdehyde + NADP+ + H2O <=> Succinate + NADPH + H+ (R00714, EC 1.2.1.16, 1.2.1.79). Catalysed by succinate-semialdehyde dehydrogenase / glutarate-semialdehyde dehydrogenase: RVY76_11875, RVY76_16460.
3,4-Dihydroxyphenylethyleneglycol <=> 3,4-Dihydroxymandelaldehyde. 3,4-Dihydroxyphenylethyleneglycol + NAD+ <=> 3,4-Dihydroxymandelaldehyde + NADH + H+ (R04880, EC 1.1.1.1). Catalysed by alcohol dehydrogenase: RVY76_17920; S-(hydroxymethyl)glutathione dehydrogenase / alcohol dehydrogenase: RVY76_10930.

Name of this pathway: Tyrosine metabolism - Palleronia sp. LCG004
KEGG pathway plcg00350
Class: Metabolism > Amino acid metabolism
